# Fatty acid biosynthesis - Leifsonia shinshuensis
KEGG pathway lse00061
Organism: Leifsonia shinshuensis (Prokaryotes > Bacteria > Actinomycetota > Leifsonia)
Genes are placed on KEGG's reference pathway by orthology. The organism may not use every step.
Only part of this genome's gene assignments is listed here.
Class: Metabolism > Lipid metabolism

Fatty acid biosynthesis, initiation (module M00082, partly present)
(1) Acetyl-CoA <=> Malonyl-CoA. ATP + Acetyl-CoA + HCO3- <=> ADP + Orthophosphate + Malonyl-CoA (R00742, EC 6.4.1.2). Catalysed by acetyl-CoA/propionyl-CoA/long-chain acyl-CoA carboxylase, biotin carboxylase, biotin carboxyl carrier protein: F1C12_00820, F1C12_08195.
(2) Malonyl-CoA => Malonyl-[acyl-carrier protein]. Malonyl-CoA + Acyl-carrier protein <=> CoA + Malonyl-[acyl-carrier protein] (R01626, EC 2.3.1.39). Catalysed by [acyl-carrier-protein] S-malonyltransferase: F1C12_03495.
(3) From the substrate of step 1: Acetyl-CoA => Acetyl-[acyl-carrier protein]. Reaction R01624.
(4) Acetyl-[acyl-carrier protein] + Malonyl-[acyl-carrier protein] => Acetoacetyl-[acp]. Acetyl-[acyl-carrier protein] + Malonyl-[acyl-carrier protein] <=> Acetoacetyl-[acp] + CO2 + Acyl-carrier protein (R04355, EC 2.3.1.179). Catalysed by 3-oxoacyl-[acyl-carrier-protein] synthase II: F1C12_03480.
* Alternative to steps 3-4: Acetyl-CoA + Malonyl-[acyl-carrier protein] => Acetoacetyl-[acp]. Acetyl-CoA + Malonyl-[acyl-carrier protein] <=> Acetoacetyl-[acp] + CoA + CO2 (R10707, EC 2.3.1.180). Catalysed by 3-oxoacyl-[acyl-carrier-protein] synthase III: F1C12_03490.

Further reactions
* Acetoacetyl-[acp] <=> (3R)-3-Hydroxybutanoyl-[acyl-carrier protein]. (3R)-3-Hydroxybutanoyl-[acyl-carrier protein] + NADP+ <=> Acetoacetyl-[acp] + NADPH + H+ (R04533, EC 1.1.1.100). Catalysed by 3-oxoacyl-[acyl-carrier protein] reductase: F1C12_02755, F1C12_05490, F1C12_05495, F1C12_10960, F1C12_21215.
* Butyryl-[acp] + Malonyl-[acyl-carrier protein] => 3-Oxohexanoyl-[acp]. Butyryl-[acp] + Malonyl-[acyl-carrier protein] <=> 3-Oxohexanoyl-[acp] + CO2 + Acyl-carrier protein (R04952, EC 2.3.1.179). Catalysed by 3-oxoacyl-[acyl-carrier-protein] synthase II: F1C12_03480.
* 3-Oxohexanoyl-[acp] <=> (3R)-3-Hydroxyhexanoyl-[acyl-carrier protein]. (3R)-3-Hydroxyhexanoyl-[acyl-carrier protein] + NADP+ <=> 3-Oxohexanoyl-[acp] + NADPH + H+ (R04953, EC 1.1.1.100). Catalysed by 3-oxoacyl-[acyl-carrier protein] reductase: F1C12_02755, F1C12_05490, F1C12_05495, F1C12_10960, F1C12_21215.
* Hexanoyl-[acp] + Malonyl-[acyl-carrier protein] => 3-Oxooctanoyl-[acp]. Hexanoyl-[acp] + Malonyl-[acyl-carrier protein] <=> 3-Oxooctanoyl-[acp] + CO2 + Acyl-carrier protein (R04957, EC 2.3.1.179). Catalysed by 3-oxoacyl-[acyl-carrier-protein] synthase II: F1C12_03480.
* 3-Oxooctanoyl-[acp] <=> (3R)-3-Hydroxyoctanoyl-[acyl-carrier protein]. (3R)-3-Hydroxyoctanoyl-[acyl-carrier protein] + NADP+ <=> 3-Oxooctanoyl-[acp] + NADPH + H+ (R04536, EC 1.1.1.100). Catalysed by 3-oxoacyl-[acyl-carrier protein] reductase: F1C12_02755, F1C12_05490, F1C12_05495, F1C12_10960, F1C12_21215.
* Octanoyl-[acp] + Malonyl-[acyl-carrier protein] => 3-Oxodecanoyl-[acp]. Octanoyl-[acp] + Malonyl-[acyl-carrier protein] <=> 3-Oxodecanoyl-[acp] + CO2 + Acyl-carrier protein (R04960, EC 2.3.1.179). Catalysed by 3-oxoacyl-[acyl-carrier-protein] synthase II: F1C12_03480.
* 3-Oxodecanoyl-[acp] <=> (3R)-3-Hydroxydecanoyl-[acyl-carrier protein]. (3R)-3-Hydroxydecanoyl-[acyl-carrier protein] + NADP+ <=> 3-Oxodecanoyl-[acp] + NADPH (R04534, EC 1.1.1.100). Catalysed by 3-oxoacyl-[acyl-carrier protein] reductase: F1C12_02755, F1C12_05490, F1C12_05495, F1C12_10960, F1C12_21215.
* Decanoyl-[acp] + Malonyl-[acyl-carrier protein] => 3-Oxododecanoyl-[acp]. Decanoyl-[acp] + Malonyl-[acyl-carrier protein] <=> 3-Oxododecanoyl-[acp] + CO2 + Acyl-carrier protein (R04963, EC 2.3.1.179). Catalysed by 3-oxoacyl-[acyl-carrier-protein] synthase II: F1C12_03480.
* 3-Oxododecanoyl-[acp] <=> (3R)-3-Hydroxydodecanoyl-[acyl-carrier protein]. (3R)-3-Hydroxydodecanoyl-[acyl-carrier protein] + NADP+ <=> 3-Oxododecanoyl-[acp] + NADPH + H+ (R04964, EC 1.1.1.100). Catalysed by 3-oxoacyl-[acyl-carrier protein] reductase: F1C12_02755, F1C12_05490, F1C12_05495, F1C12_10960, F1C12_21215.
* Dodecanoyl-[acyl-carrier protein] + Malonyl-[acyl-carrier protein] => 3-Oxotetradecanoyl-[acp]. Dodecanoyl-[acyl-carrier protein] + Malonyl-[acyl-carrier protein] <=> 3-Oxotetradecanoyl-[acp] + CO2 + Acyl-carrier protein (R04726, EC 2.3.1.179). Catalysed by 3-oxoacyl-[acyl-carrier-protein] synthase II: F1C12_03480.
* 3-Oxotetradecanoyl-[acp] <=> (3R)-3-Hydroxytetradecanoyl-[acyl-carrier protein]. (3R)-3-Hydroxytetradecanoyl-[acyl-carrier protein] + NADP+ <=> 3-Oxotetradecanoyl-[acp] + NADPH + H+ (R04566, EC 1.1.1.100). Catalysed by 3-oxoacyl-[acyl-carrier protein] reductase: F1C12_02755, F1C12_05490, F1C12_05495, F1C12_10960, F1C12_21215.
* Tetradecanoyl-[acp] + Malonyl-[acyl-carrier protein] => 3-Oxohexadecanoyl-[acp]. Tetradecanoyl-[acp] + Malonyl-[acyl-carrier protein] <=> 3-Oxohexadecanoyl-[acp] + CO2 + Acyl-carrier protein (R04968, EC 2.3.1.179). Catalysed by 3-oxoacyl-[acyl-carrier-protein] synthase II: F1C12_03480.
* 3-Oxohexadecanoyl-[acp] <=> (3R)-3-Hydroxypalmitoyl-[acyl-carrier protein]. (3R)-3-Hydroxypalmitoyl-[acyl-carrier protein] + NADP+ <=> 3-Oxohexadecanoyl-[acp] + NADPH + H+ (R04543, EC 1.1.1.100). Catalysed by 3-oxoacyl-[acyl-carrier protein] reductase: F1C12_02755, F1C12_05490, F1C12_05495, F1C12_10960, F1C12_21215.
* Hexadecanoic acid => Palmitoyl-CoA. ATP + Hexadecanoic acid + CoA <=> AMP + Palmitoyl-CoA + Diphosphate (R01280, EC 6.2.1.3). Catalysed by long-chain-fatty-acid---CoA ligase: F1C12_01290, F1C12_04425, F1C12_21260.
* Acyl-[acyl-carrier protein] + Malonyl-[acyl-carrier protein] => 3-Oxoacyl-[acyl-carrier protein]. Acyl-[acyl-carrier protein] + Malonyl-[acyl-carrier protein] <=> 3-Oxoacyl-[acyl-carrier protein] + CO2 + Acyl-carrier protein (R02768, EC 2.3.1.179). Catalysed by 3-oxoacyl-[acyl-carrier-protein] synthase II: F1C12_03480.
* 3-Oxoacyl-[acyl-carrier protein] <=> (3R)-3-Hydroxyacyl-[acyl-carrier protein]. (3R)-3-Hydroxyacyl-[acyl-carrier protein] + NADP+ <=> 3-Oxoacyl-[acyl-carrier protein] + NADPH + H+ (R02767, EC 1.1.1.100). Catalysed by 3-oxoacyl-[acyl-carrier protein] reductase: F1C12_02755, F1C12_05490, F1C12_05495, F1C12_10960, F1C12_21215.
* Hexadecanoyl-[acp] + Malonyl-[acyl-carrier protein] => 3-Oxostearoyl-[acp]. Hexadecanoyl-[acp] + Malonyl-[acyl-carrier protein] <=> 3-Oxostearoyl-[acp] + Acyl-carrier protein + CO2 (R07762, EC 2.3.1.179). Catalysed by 3-oxoacyl-[acyl-carrier-protein] synthase II: F1C12_03480.
* 3-Oxostearoyl-[acp] <=> (3R)-3-Hydroxyoctadecanoyl-[acyl-carrier protein]. 3-Oxostearoyl-[acp] + NADPH + H+ <=> (3R)-3-Hydroxyoctadecanoyl-[acyl-carrier protein] + NADP+ (R07763, EC 1.1.1.100). Catalysed by 3-oxoacyl-[acyl-carrier protein] reductase: F1C12_02755, F1C12_05490, F1C12_05495, F1C12_10960, F1C12_21215.
* Long-chain fatty acid => Long-chain acyl-CoA. ATP + Long-chain fatty acid + CoA <=> AMP + Diphosphate + Long-chain acyl-CoA (R00390, EC 6.2.1.3). Catalysed by long-chain-fatty-acid---CoA ligase: F1C12_01290, F1C12_04425, F1C12_21260.

Modules complete in this genome
* beta-Oxidation, acyl-CoA synthesis (M00086)
